# Glycerophospholipid metabolism - Candidatus Methylopumilus universalis
KEGG pathway muv00564
Organism: Candidatus Methylopumilus universalis (Prokaryotes > Bacteria > Betaproteobacteria > Methylopumilus)
Projected from a reference pathway through KEGG orthologs, so not all of it need apply to this organism.
Only part of this genome's gene assignments is listed here.
Class: Metabolism > Lipid metabolism

Reactions
- CDP-diacylglycerol => Phosphatidylserine. CDP-diacylglycerol + L-Serine <=> CMP + Phosphatidylserine (R01800, EC 2.7.8.8). Catalysed by CDP-diacylglycerol---serine O-phosphatidyltransferase: pssA (FIT94_05225).
- sn-Glycerol 3-phosphate => 1-Acyl-sn-glycerol 3-phosphate. Acyl phosphate + sn-Glycerol 3-phosphate <=> 1-Acyl-sn-glycerol 3-phosphate + Orthophosphate (R12241, EC 2.3.1.275). Catalysed by acyl phosphate:glycerol-3-phosphate acyltransferase: plsY (FIT94_05795).
- CDP-diacylglycerol => Phosphatidylglycerophosphate. CDP-diacylglycerol + sn-Glycerol 3-phosphate <=> CMP + Phosphatidylglycerophosphate (R01801, EC 2.7.8.5). Catalysed by CDP-diacylglycerol---glycerol-3-phosphate 3-phosphatidyltransferase: pgsA (FIT94_02200).
- Phosphatidylglycerol => Cardiolipin. 2 Phosphatidylglycerol <=> Cardiolipin + Glycerol (R07390, EC 2.7.8.-). Catalysed by cardiolipin synthase A/B: clsB (FIT94_05660).

Modules complete in this genome
- Phosphatidylethanolamine (PE) biosynthesis, PA => PS => PE (M00093)
